# RNA processing > pre-RNA splicing > U2-type-intron-specific major spliceosome > U2 small nuclear ribonucleoprotein particle (snRNP) > splicing factor 3B complex > component SF3B1/SAP155

Organism: Lotus japonicus
Source: MapMan bin assignment (MapMan store resource 543)

Genes assigned to this bin (1):
- lotjagi6g1v0351100

Identifier: 16.1.1.2.4.1
Parent bin: RNA processing > pre-RNA splicing > U2-type-intron-specific major spliceosome > U2 small nuclear ribonucleoprotein particle (snRNP) > splicing factor 3B complex
